Pathway: Other glycan degradation - Flavobacterium sediminilitoris
KEGG pathway fsd00511
Organism: Flavobacterium sediminilitoris (Prokaryotes > Bacteria > Bacteroidota > Flavobacterium)
Projected from a reference pathway through KEGG orthologs, so not all of it need apply to this organism.
Class: Metabolism > Glycan biosynthesis and metabolism

Genes:
  LXD69_10515: family 20 glycosylhydrolase [K12373; EC 3.2.1.52]
  LXD69_10530: glycoside hydrolase family 2 protein [K01192; EC 3.2.1.25]
  LXD69_10520: N(4)-(beta-N-acetylglucosaminyl)-L-asparaginase [K01444; EC 3.5.1.26]
